Gut microbiome atlas model msp_0606: genome-scale metabolic model of unclassified Ruminococcus (metagenomic species pangenome msp_0606)
An automatically built model of a metagenomic species pangenome from the Human Gut Microbiome Atlas. It has no gene rules.

The model has 1402 reactions, 1343 metabolites and 0 genes. Metabolites by compartment: cytosol 1202, boundary 140, extracellularC 1.
The model file names no subsystems; reactions are grouped by the subsystem or pathway that their identifiers have in BiGG, VMH, KEGG or MetaCyc, so a group may be only a fragment of its pathway.

Subsystems (reactions, genes):
- Reactions with no subsystem: 425, 0
- Transport: 151, 0
- Exchange and demand reactions: 130, 0
- Purine metabolism: 56, 0
- Pyrimidine metabolism: 45, 0
- Porphyrin and chlorophyll metabolism: 41, 0
- Fatty acid biosynthesis: 33, 0
- Cysteine and methionine metabolism: 20, 0
- Glycolysis / Gluconeogenesis: 18, 0
- Phenylalanine, tyrosine and tryptophan biosynthesis: 18, 0
- Arginine and proline metabolism: 17, 0
- Aminoacyl-tRNA biosynthesis: 17, 0
- Nicotinate and nicotinamide metabolism: 16, 0
- Glycine, serine and threonine metabolism: 16, 0
- Lysine biosynthesis: 16, 0
- Terpenoid backbone biosynthesis: 16, 0
- One carbon pool by folate: 14, 0
- Starch and sucrose metabolism: 13, 0
- Galactose metabolism: 13, 0
- Valine, leucine and isoleucine biosynthesis: 13, 0
- Pantothenate and CoA biosynthesis: 12, 0
- Alanine, aspartate and glutamate metabolism: 11, 0
- Pyruvate metabolism: 11, 0
- Pentose phosphate pathway: 11, 0
- Amino sugar and nucleotide sugar metabolism: 10, 0
- Thiamine metabolism: 10, 0
- Glycerolipid metabolism: 10, 0
- Drug metabolism - other enzymes: 10, 0
- Citrate cycle (TCA cycle): 9, 0
- Ubiquinone and other terpenoid-quinone biosynthesis: 9, 0
- Propanoate metabolism: 9, 0
- Histidine metabolism: 9, 0
- Peptidoglycan biosynthesis: 9, 0
- Pentose and glucuronate interconversions: 8, 0
- Folate biosynthesis: 8, 0
- Glycerophospholipid metabolism: 8, 0
- Fructose and mannose metabolism: 7, 0
- Glyoxylate and dicarboxylate metabolism: 6, 0
- Methane metabolism: 6, 0
- Butanoate metabolism: 6, 0
- Selenocompound metabolism: 6, 0
- Vitamin B6 metabolism: 5, 0
- Phenylalanine metabolism: 5, 0
- Sulfur metabolism: 5, 0
- Riboflavin metabolism: 4, 0
- Glutathione metabolism: 4, 0
- Valine, leucine and isoleucine degradation: 4, 0
- Inositol phosphate metabolism: 4, 0
- Primary bile acid biosynthesis: 4, 0
- Nitrogen metabolism: 3, 0
- D-Glutamine and D-glutamate metabolism: 3, 0
- Streptomycin biosynthesis: 3, 0
- D-Alanine metabolism: 3, 0
- Lysine degradation: 3, 0
- Lipopolysaccharide biosynthesis: 3, 0
- Sphingolipid metabolism: 3, 0
- Ether lipid metabolism: 3, 0
- Nitrotoluene degradation: 3, 0
- Taurine and hypotaurine metabolism: 2, 0
- Synthesis and degradation of ketone bodies: 2, 0
- beta-Alanine metabolism: 2, 0
- Carbon fixation in photosynthetic organisms: 2, 0
- Biotin metabolism: 2, 0
- Cyanoamino acid metabolism: 2, 0
- Tyrosine metabolism: 2, 0
- Butirosin and neomycin biosynthesis: 2, 0
- Naphthalene degradation: 2, 0
- adenosylcobalamin biosynthesis II (aerobic): 2, 0
- Fatty Acid Degradation: 2, 0
- Lipoic acid metabolism: 2, 0
- Geraniol degradation: 2, 0
- Retinol metabolism: 2, 0
- Chloroalkane and chloroalkene degradation: 2, 0
- (aminomethyl)phosphonate degradation: 1, 0
- superoxide radicals degradation: 1, 0
- superpathway of chorismate metabolism: 1, 0
- S-methyl-5-thio-alpha-D-ribose 1-phosphate degradation II: 1, 0
- beta-alanine biosynthesis II: 1, 0
- succinoglycan biosynthesis: 1, 0
- sedoheptulose bisphosphate bypass: 1, 0
- L-lysine biosynthesis I: 1, 0
- glycocholate metabolism (bacteria): 1, 0
- methylglyoxal degradation VI: 1, 0
- Tryptophan metabolism: 1, 0
- superpathway of seleno-compound metabolism: 1, 0
- D-Arginine and D-ornithine metabolism: 1, 0
- lactose degradation II: 1, 0
- Phenylpropanoid biosynthesis: 1, 0
- Benzoate degradation: 1, 0
- Biosynthesis of ansamycins: 1, 0
- Biosynthesis of vancomycin group antibiotics: 1, 0
- glycine betaine biosynthesis IV (from glycine): 1, 0
- long-chain fatty acid activation: 1, 0
- N-Glycan biosynthesis: 1, 0
- Glycosphingolipid biosynthesis - ganglio series: 1, 0
- UREA CYCLE: 1, 0
- vancomycin resistance I: 1, 0
- Ascorbate and aldarate metabolism: 1, 0
- Biosynthesis of unsaturated fatty acids: 1, 0
- superpathway of fatty acid biosynthesis II (plant): 1, 0
- superpathway of branched chain amino acid biosynthesis: 1, 0
- spermine and spermidine degradation I: 1, 0
- superpathway of phospholipid biosynthesis I (bacteria): 1, 0
- fructoselysine and psicoselysine degradation: 1, 0
- Flavone and flavonol biosynthesis: 1, 0
- Phosphonate and phosphinate metabolism: 1, 0
- sulfide oxidation III (persulfide dioxygenase): 1, 0
- ketogluconate metabolism: 1, 0
- ATP biosynthesis: 1, 0
- L-leucine degradation I: 1, 0

Biomass reaction Biomass_Bacteria: 54.613 H2O + 59.98 ATP + 0.001787 NAD + 4.5e-05 NADH + 0.000335 NADPH + 0.000112 NADP + 0.000168 CoA + 0.01128 NH3 + 0.000223 FAD + 0.000223 Pyridoxal phosphate + 0.000223 S-Adenosyl-L-methionine + 0.000279 Acetyl-CoA + 0.2557 L-Glutamate + 0.000223 Heme + 0.003008 Mn2+ + 0.5953 Glycine + 0.003008 Zn2+ + 0.4991 L-Alanine + 0.2091 GTP + 0.3334 L-Lysine + 0.2342 L-Aspartate + 0.000223 GSH + 0.00376 Sulfate + 0.2874 L-Arginine + 0.1298 CTP + 0.2557 L-Glutamine + 0.2097 L-Serine + 0.000223 TPP + 0.003008 Cu2+ + 0.1493 L-Methionine + 0.1401 UTP + 0.004512 Ca2+ + 0.05523 L-Tryptophan + 0.18 L-Phenylalanine + 0.134 L-Tyrosine + 3.1e-05 Malonyl-CoA + 9.8e-05 Succinyl-CoA + 0.08899 L-Cysteine + 0.000223 Tetrahydrofolate + 0.004512 Cl- + 0.4378 L-Leucine + 0.02481 dATP + 0.03327 Putrescine + 0.0921 L-Histidine + 0.000223 5-10-Methylenetetrahydrofolate + 0.2148 L-Proline + 0.2342 L-Asparagine + 0.003008 Co2+ + 0.4119 L-Valine + 0.2465 L-Threonine + 0.000223 10-Formyltetrahydrofolate + 0.000223 Chorismate + 0.000223 Riboflavin + 0.02561 dGTP + 0.007519 Mg + 0.006744 Spermidine + 0.2823 L-Isoleucine + 0.000223 5-Methyltetrahydrofolate + 0.02561 dCTP + 0.02481 TTP + 0.000223 Siroheme + 5.5e-05 Bactoprenyl diphosphate + 0.006767 Fe2+ + 0.006767 fe3 + 0.001345 two linked disacharide tripeptide murein units (uncrosslinked, middle of chain) + 0.000605 two disacharide linked murein units, tripeptide crosslinked tetrapeptide (A2pm->D-ala) (middle of chain) + 0.005381 two linked disacharide tetrapeptide murein units (uncrosslinked, middle of chain) + 0.005448 two disacharide linked murein units, tetrapeptide corsslinked tetrapeptide (A2pm->D-ala) (middle of chain) + 0.000673 three disacharide linked murein units (tetrapeptide crosslinked tetrapeptide (A2pm->D-ala) & tetrapeptide corsslinked tetrapeptide (A2pm->D-ala)) (middle of chain) => 59.81 ADP + 58.8062 Phosphate + 0.7498 PPi + 59.81 H+ + Biomass